# Lipid metabolism > lipid A biosynthesis > tetra-acyl-disaccharide kinase (LpxK)

Organism: Marchantia polymorpha
Source: MapMan bin assignment (PLAZA 5.0)

Genes assigned to this bin (1):
- Mapoly0002s0307

Identifier: 5.6.5
Parent bin: Lipid metabolism > lipid A biosynthesis
